Regulon: Araip.B7KGV targets
Species: Arachis ipaensis
Database: PlantRegMap
Method: promoter scan with the factor's binding motif, no further support

Genes with the motif in their promoter (247):
Araip.02TFU Araip.0CF6W Araip.0G3VW Araip.0X3FR Araip.1117E Araip.13XMH Araip.14GFG Araip.15HZ6 Araip.16GYW Araip.1D0HT Araip.1KN42 Araip.1V1FS Araip.1Z8CN Araip.1ZJ86 Araip.25B51 Araip.265EY Araip.29NE5 Araip.29W39 Araip.2PI39 Araip.2V38E Araip.2Y49P Araip.33LUJ Araip.33RWI Araip.36FFT Araip.3FD6R
Araip.3H4LT Araip.3I7ZD Araip.3PY2Z Araip.3T9JH Araip.3V1NK Araip.423LP Araip.49PJN Araip.4G3H9 Araip.4I6CL Araip.56UM3 Araip.58CBV Araip.5HF3X Araip.5RJ2Z Araip.5S35P Araip.5U6HH Araip.61NIT Araip.61VF1 Araip.6418J Araip.680GY Araip.6B4CG Araip.6J7QQ Araip.6Y9SX Araip.707XL Araip.77KY5 Araip.78HT5
Araip.7A36A Araip.7AC7R Araip.7E0C4 Araip.7S8SH Araip.83LYV Araip.84C9B Araip.86C2I Araip.87C2L Araip.87PNG Araip.8DW2T Araip.913KX Araip.9L3JA Araip.9R6CL Araip.A02VN Araip.AEB2X Araip.AG87Q Araip.AR4RX Araip.B3KL1 Araip.B47KW Araip.BC9YQ Araip.BQ0Y3 Araip.BTU8P Araip.BU4Y3 Araip.BV0MU Araip.BZ2RJ
Araip.C23MG Araip.C3TJS Araip.C8LFP Araip.CC12H Araip.CCV5U Araip.CLP93 Araip.CQ3T4 Araip.CQ4IL Araip.D5LW4 Araip.DB8C8 Araip.DH05A Araip.DR6QY Araip.DX5U9 Araip.DYQ3S Araip.E5JM8 Araip.ED1H8 Araip.EJ09D Araip.EJX3L Araip.EKD5N Araip.EN73E Araip.F1AUY Araip.F1THK Araip.F7S1P Araip.FH0I2 Araip.FUR62
Araip.G4KTQ Araip.G6789 Araip.GI33H Araip.GK0VH Araip.GP5MB Araip.GV80G Araip.GWX43 Araip.H7491 Araip.H7QTQ Araip.HBJ8U Araip.HK5L7 Araip.HL1Z8 Araip.HQF8S Araip.HTG9W Araip.HTM6B Araip.I0RKL Araip.I1XNQ Araip.I4K9J Araip.ILI3K Araip.IW8UC Araip.J3PJ2 Araip.J5AML Araip.J5Q9F Araip.JA2RF Araip.JD11C
Araip.JEH3U Araip.JI3ME Araip.JQ3TW Araip.JUX9V Araip.JY779 Araip.K0DAI Araip.KG95D Araip.KTA3I Araip.KTB45 Araip.L3JVF Araip.LD6G8 Araip.LEH7L Araip.LP063 Araip.M0ZGA Araip.M1VF2 Araip.M2BS1 Araip.M52GX Araip.M800H Araip.MFF2E Araip.MGX9U Araip.MHN7G Araip.MJ9TJ Araip.MKP94 Araip.MM2LY Araip.MR79R
Araip.MT4UN Araip.MU1MZ Araip.N2LA6 Araip.N2RMA Araip.N74EU Araip.NH8PT Araip.NL0PP Araip.NL6AM Araip.NNI43 Araip.NPK9J Araip.NQ6FT Araip.NXX3S Araip.P36ID Araip.PE9TN Araip.PGX8V Araip.Q2U36 Araip.Q3AMU Araip.Q3C74 Araip.Q73BM Araip.Q7PF6 Araip.Q8P1D Araip.QI00J Araip.QYM9W Araip.R3PKM Araip.R4F69
Araip.RA0W7 Araip.RB02J Araip.RH9HK Araip.RJL38 Araip.RW069 Araip.RW9UY Araip.RY1IC Araip.S1GWC Araip.S6MGI Araip.S8MSL Araip.S94FA Araip.S9T92 Araip.S9W2D Araip.SFS83 Araip.SJ65I Araip.SNG87 Araip.T0MH3 Araip.T4UG0 Araip.T6TH7 Araip.T882Z Araip.T91W1 Araip.TCD5A Araip.TFR09 Araip.TI2QU Araip.TIY1D
Araip.TL6I6 Araip.TY7Z5 Araip.U0ZKP Araip.U37MP Araip.U3R01 Araip.UL1VH Araip.UT3QL Araip.UTV4L Araip.UZ5UV Araip.V0EL6 Araip.V59P2 Araip.VIH8I Araip.VRR30 Araip.VS9DN Araip.VU4K1 Araip.VZM9B Araip.W08WJ Araip.W4FWW Araip.W7R5G Araip.W7XT8 Araip.W94MM Araip.WE2CI Araip.WL1JB Araip.WXB7T Araip.X2FWP
Araip.X6QP4 Araip.X6ZKJ Araip.XB3RV Araip.XMW12 Araip.XPK3R Araip.XTA56 Araip.Y2Y0M Araip.Y8LGX Araip.Y8NQV Araip.YB9B0 Araip.YVV3P Araip.YWZ84 Araip.YXC37 Araip.Z1QZM Araip.Z450C Araip.Z8IC2 Araip.ZCQ9K Araip.ZIE80 Araip.ZPF62 Araip.ZSN4K Araip.ZV1JN Araip.ZWZ8M
